Malonyl-CoA biosynthesis in Endocarpon pusillum Z07020

Class: Lipid metabolism. Proteins placed by automatic annotation (unreviewed entries).

Sub-pathway: malonyl-CoA from acetyl-CoA
Step 1 of 1: biotin carboxylase (EC 6.3.4.14); acetyl-CoA carboxylase (EC 6.4.1.2). Genes: EPUS_07164 (U1G9D6)
  N(6)-biotinyl-L-lysyl-[protein] + hydrogencarbonate + ATP = N(6)-carboxybiotinyl-L-lysyl-[protein] + ADP + phosphate + H(+) [RHEA:13501]
  hydrogencarbonate + acetyl-CoA + ATP = malonyl-CoA + ADP + phosphate + H(+) [RHEA:11308]
